Organism: Solanum lycopersicum
Source: MapMan bin assignment (PLAZA 5.0)

Genes assigned to this bin (1):
- Solyc09g059600.4

MapMan bin: Protein modification > lipidation > glycophosphatidylinositol (GPI) anchor addition > GPI transamidase complex > component PIG-S
Identifier: 18.3.4.2.2
Parent bin: Protein modification > lipidation > glycophosphatidylinositol (GPI) anchor addition > GPI transamidase complex
